CTP biosynthesis via de novo pathway in Halarcobacter anaerophilus

Class: Pyrimidine metabolism. Proteins placed by automatic annotation (unreviewed entries).

Sub-pathway: UDP from UMP (UMPK route)
Step 1 of 1: UMP kinase (EC 2.7.4.22). Genes: pyrH (CRV06_11080, A0A4Q0XXM0)
  UMP + ATP = UDP + ADP [RHEA:24400]

Sub-pathway: CTP from UDP
Step 2 of 2: CTP synthase (glutamine hydrolyzing) (EC 6.3.4.2). Genes: pyrG (CRV06_14555, A0A4Q0XUG1)
  UTP + L-glutamine + ATP + H2O = CTP + L-glutamate + ADP + phosphate + 2 H(+) [RHEA:26426]
  L-glutamine + H2O = L-glutamate + NH4(+) [RHEA:15889]
  UTP + NH4(+) + ATP = CTP + ADP + phosphate + 2 H(+) [RHEA:16597]
